Serine biosynthesis in Sulfolobus acidocaldarius DSM 639

Genome GCF_000012285.1 (Crenarchaeota); 2 of 4 orthologous groups present.

- SerA, Phosphoglycerate dehydrogenase (COG0111; EC 1.1.1.95): SACI_RS01205 (WP_011277165.1, 299 aa), SACI_RS06545 (WP_011278204.1, 310 aa)
- GlyA, Glycine/serine hydroxymethyltransferase (COG0112; EC 2.1.2.1): SACI_RS06495 (WP_011278195.1, 433 aa)
Not found in this genome: SerC (COG1932), SerB (COG0560)
